L-serine biosynthesis in Faucicola osloensis

Class: Amino-acid biosynthesis. Proteins placed by automatic annotation (unreviewed entries).

Sub-pathway: L-serine from 3-phospho-D-glycerate
Step 1 of 3: phosphoglycerate dehydrogenase (EC 1.1.1.95); 2-oxoglutarate reductase (EC 1.1.1.399). Genes: serA (NCTC10465_00152, A0A378Q6D3)
  (2R)-3-phosphoglycerate + NAD(+) = 3-phosphooxypyruvate + NADH + H(+) [RHEA:12641]
  (R)-2-hydroxyglutarate + NAD(+) = 2-oxoglutarate + NADH + H(+) [RHEA:49612]
Step 2 of 3: phosphoserine transaminase (EC 2.6.1.52). Genes: serC (NCTC10465_00893, A0A378QA90)
  O-phospho-L-serine + 2-oxoglutarate = 3-phosphooxypyruvate + L-glutamate [RHEA:14329]
  4-(phosphooxy)-L-threonine + 2-oxoglutarate = (R)-3-hydroxy-2-oxo-4-phosphooxybutanoate + L-glutamate [RHEA:16573]
Step 3 of 3: phosphoserine phosphatase (EC 3.1.3.3). Genes: serB_2 (NCTC10465_01904, A0A378QD27)
  O-phospho-L-serine + H2O = L-serine + phosphate [RHEA:21208]
  O-phospho-D-serine + H2O = D-serine + phosphate [RHEA:24873]
